One subsystem of EMBL GEMs Lactobacillus similis DSM 23365 JCM 2765, a genome-scale metabolic model of Lactobacillus similis DSM 23365 JCM 2765: 8 reactions and 7 genes.
The model file names no subsystems; reactions are grouped by the subsystem or pathway that their identifiers have in BiGG, VMH, KEGG or MetaCyc, so a group may be only a fragment of its pathway.

reaction | equation | compartment | EC | gene rule | PMID
2-dehydro-3-deoxy-phosphogluconate aldolase | 2-Dehydro-3-deoxy-D-gluconate 6-phosphate -> Glyceraldehyde 3-phosphate + Pyruvate | cytosol | 4.1.2.55 | - | -
Transaldolase | Glyceraldehyde 3-phosphate + Sedoheptulose 7-phosphate <-> D-Erythrose 4-phosphate + D-Fructose 6-phosphate | cytosol | 2.2.1.2 | WP_054732643.1 or WP_082405042.1 | -
Transketolase | Alpha-D-Ribose 5-phosphate + D-Xylulose 5-phosphate <-> Glyceraldehyde 3-phosphate + Sedoheptulose 7-phosphate | cytosol | 2.2.1.1 | - | -
Glucose 6-phosphate dehydrogenase | D-Glucose 6-phosphate + NADP+ <-> 6-phospho-D-glucono-1,5-lactone + H+ + NADPH | cytosol | 1.1.1.49 | WP_054737205.1 | -
6-phosphogluconolactonase | 6-phospho-D-glucono-1,5-lactone + H2O -> 6-Phospho-D-gluconate + H+ | cytosol | 3.1.1.31 | WP_054737345.1 | -
Phosphogluconate dehydrogenase | 6-Phospho-D-gluconate + NADP+ -> CO2 + NADPH + D-Ribulose 5-phosphate | cytosol | 1.1.1.44 | WP_054737208.1 | -
Ribulose 5-phosphate 3-epimerase | D-Ribulose 5-phosphate <-> D-Xylulose 5-phosphate | cytosol | 5.1.3.1 | WP_054737257.1 | -
Ribose-5-phosphate isomerase | Alpha-D-Ribose 5-phosphate <-> D-Ribulose 5-phosphate | cytosol | 5.3.1.6 | WP_054737307.1 | -

Subsystem: Pentose phosphate pathway